Organism: Petrotoga mobilis SJ95, genome GCF_000018605.1 (Thermotogota); 7 of 11 orthologous groups of one pathway present.

- Gdh, Glucose 1-dehydrogenase (COG1063; EC 1.1.1.47): PMOB_RS07960 (WP_012209347.1, 350 aa)
- GntF, Gluconate kinase (COG1070; EC 2.7.1.12): PMOB_RS00670 (WP_269207887.1, 488 aa), PMOB_RS01155 (WP_012208077.1, 490 aa), PMOB_RS02275 (WP_012208283.1, 505 aa), PMOB_RS08205 (WP_012209389.1, 461 aa), PMOB_RS08265 (WP_012209400.1, 506 aa)
- Gad, Gluconate dehydratase (COG4948; EC 4.2.1.39): PMOB_RS04970 (WP_012208788.1, 355 aa), PMOB_RS06900 (WP_012209149.1, 313 aa)
- CutA, Glyceraldehyde dehydrogenase large chain (COG1529; EC 1.2.99.8): PMOB_RS08910 (WP_255408273.1, 751 aa)
- CutB, Glyceraldehyde dehydrogenase medium chain (COG1319; EC 1.2.99.8): PMOB_RS08915 (WP_012209523.1, 292 aa), PMOB_RS08940 (WP_012209528.1, 305 aa)
- CutC, Glyceraldehyde dehydrogenase small chain (COG2080; EC 1.2.99.8): PMOB_RS08925 (WP_012209525.1, 157 aa), PMOB_RS08945 (WP_012209529.1, 164 aa)
- GckA, Glycerate 2-kinase (COG2379; EC 2.7.1.165): PMOB_RS02760 (WP_012208372.1, 415 aa)
Not found in this genome: Gld (COG2303), Gnl (COG3386), GntK (COG3265), GarK (COG1929)

Pathway or system: Non-phosphorylated Entner-Doudoroff pathway.
